Mureine biosynthesis in Vogesella XCS3

Genome GCF_020616155.1 (Betaproteobacteria); 11 of 11 orthologous groups present.

- MurA, UDP-N-acetylglucosamine enolpyruvyl transferase (COG0766; EC 2.5.1.7): LCH97_RS16455 (WP_227302592.1, 419 aa)
  phosphoenolpyruvate + UDP-N-acetyl-alpha-D-glucosamine = UDP-N-acetyl-3-O-(1-carboxyvinyl)-alpha-D-glucosamine + phosphate
- MurB, UDP-N-acetylmuramate dehydrogenase (COG0812; 1.3.1.98): LCH97_RS06000 (WP_255619331.1, 324 aa)
  UDP-N-acetyl-alpha-D-muramate + NADP(+) = UDP-N-acetyl-3-O-(1-carboxyvinyl)-alpha-D-glucosamine + NADPH + H(+)
- MurC, UDP-N-acetylmuramate-alanine ligase (COG0773; EC 6.3.2.8): LCH97_RS11255 (WP_227301769.1, 464 aa), LCH97_RS17480 (WP_227305421.1, 459 aa)
  UDP-N-acetyl-alpha-D-muramate + L-alanine + ATP = UDP-N-acetyl-alpha-D-muramoyl-L-alanine + ADP + phosphate + H(+)
- MurD, UDP-N-acetylmuramoylalanine-D-glutamate ligase (COG0771; EC 6.3.2.9): LCH97_RS11270 (WP_227305332.1, 454 aa)
  UDP-N-acetyl-alpha-D-muramoyl-L-alanine + D-glutamate + ATP = UDP-N-acetyl-alpha-D-muramoyl-L-alanyl-D-glutamate + ADP + phosphate + H(+)
- MurE, UDP-N-acetylmuramyl tripeptide synthase (COG0769; EC 6.3.2.13): LCH97_RS11285 (WP_227301773.1, 496 aa)
  UDP-N-acetyl-alpha-D-muramoyl-L-alanyl-D-glutamate + meso-2,6-diaminopimelate + ATP = UDP-N-acetyl-alpha-D-muramoyl-L-alanyl-gamma-D-glutamyl-meso-2,6-diaminopimelate + ADP + phosphate + H(+)
- MurF, UDP-N-acetylmuramyl pentapeptide synthase (COG0770; EC 6.3.2.10): LCH97_RS11280 (WP_227301772.1, 455 aa)
  UDP-N-acetyl-alpha-D-muramoyl-L-alanyl-gamma-D-glutamyl-L-lysine + D-alanyl-D-alanine + ATP = UDP-N-acetyl-alpha-D-muramoyl-L-alanyl-gamma-D-glutamyl-L-lysyl-D-alanyl-D-alanine + ADP + phosphate + H(+)
- Rfe, UDP-N-acetylmuramyl pentapeptide phosphotransferase/UDP-N-acetylglucosamine-1-phosphate transferase (COG0472; EC 2.7.8.13): LCH97_RS01850 (WP_227303106.1, 376 aa), LCH97_RS11275 (WP_017507463.1, 361 aa)
  UDP-N-acetyl-alpha-D-muramoyl-L-alanyl-gamma-D-glutamyl-L-lysyl-D-alanyl-D-alanine + di-trans,octa-cis-undecaprenyl phosphate = Mur2Ac(oyl-L-Ala-gamma-D-Glu-L-Lys-D-Ala-D-Ala)-di-trans,octa-cis-undecaprenyl diphosphate + UMP
- MurG, UDP-N-acetylglucosamine:LPS N-acetylglucosamine transferase (COG0707; EC 2.4.1.227): LCH97_RS11260 (WP_227301770.1, 364 aa)
  Mur2Ac(oyl-L-Ala-gamma-D-Glu-L-Lys-D-Ala-D-Ala)-di-trans,octa-cis-undecaprenyl diphosphate + UDP-N-acetyl-alpha-D-glucosamine = beta-D-GlcNAc-(1->4)-Mur2Ac(oyl-L-Ala-gamma-D-Glu-L-Lys-D-Ala-D-Ala)-di-trans,octa-cis-undecaprenyl diphosphate + UDP + H(+)
- MurI, Glutamate racemase (COG0796; EC 5.1.1.3): LCH97_RS07800 (WP_227304780.1, 262 aa)
  L-glutamate = D-glutamate
- DdlA, D-alanine-D-alanine ligase (COG1181; EC 6.3.2.4): LCH97_RS11250 (WP_227301768.1, 303 aa)
  2 D-alanine + ATP = D-alanyl-D-alanine + ADP + phosphate + H(+)
- Alr, Alanine racemase (COG0787; EC 5.1.1.1): LCH97_RS06270 (WP_227304126.1, 355 aa)
  L-alanine = D-alanine
